Organism: Thalassospiraceae bacterium LMO-JJ14, genome GCA_021555105.2 (Alphaproteobacteria); 11 of 16 orthologous groups of one pathway present.

- RsmA, 16S rRNA A1518 and A1519 N6-dimethyltransferase RsmA/KsgA/DIM1 (COG0030; EC 2.1.1.182): L2D14_09005 (WNK01556.1, 274 aa)
- RsmB, 16S rRNA C967 or C1407 C5-methylase, RsmB/RsmF family (COG0144; EC 2.1.1.176): L2D14_02685 (WNK00342.1, 438 aa), L2D14_07790 (WNK01321.1, 440 aa)
- RsmD, 16S rRNA G966 N2-methylase RsmD (COG0742; EC 2.1.1.171): L2D14_01000 (WNK00019.1, 187 aa)
- RsmE, 16S rRNA U1498 N3-methylase RsmE (COG1385; EC 2.1.1.193): L2D14_01305 (WNK00079.1, 246 aa)
- RsmG, 16S rRNA G527 N7-methylase RsmG (COG0357; EC 2.1.1.170): L2D14_02145 (WNK01636.1, 198 aa)
- RmsH, 16S rRNA C1402 N4-methylase RsmH (COG0275; EC 2.1.1.199): L2D14_15685 (WNJ99299.1, 315 aa)
- RsmI, 16S rRNA C1402 (ribose-2'-O) methylase RsmI (COG0313; EC 2.1.1.198): L2D14_01925 (WNK00195.1, 332 aa)
- RimM, 16S rRNA maturation factor RimM (COG0806): L2D14_17765 (WNJ99696.1, 185 aa)
- RsuA, 16S rRNA U516 or 23S rRNA U2605 pseudouridylate synthase RsuA (COG1187; EC 5.4.99.19): L2D14_00995 (WNK00018.1, 248 aa)
- YbeY, 16S rRNA maturation RNase YbeY (COG0319): L2D14_01735 (WNK00161.1, 181 aa)
- RlmE, 16S rRNA U1369 methylase RlmE/FtsJ (COG0293): L2D14_07780 (WNK01319.1, 235 aa)
Not found in this genome: RsmC (COG2813), IMP4 (COG2136), Nop10 (COG2260), Tsr3 (COG2042), GAR1 (COG3277)

Pathway or system: 16S rRNA modification.
